One subsystem of 2588991.3 (emmamglass/ProbioticsAndWomensHealth), a genome-scale metabolic model of Streptococcus symci: 3 reactions and 2 genes.
The model file names no subsystems; reactions are grouped by the subsystem or pathway that their identifiers have in BiGG, VMH, KEGG or MetaCyc, so a group may be only a fragment of its pathway.
Gene identifiers with a prefix, such as sjj:SPJ_0097, appear to be sequence matches in KEGG and can belong to other species.

reaction | equation | compartment | EC | gene rule | PMID
4-Methylcatechol:oxygen 2,3-oxidoreductase(decyclizing) | 4-Methylcatechol + O2 -> 2-Hydroxy-5-methyl-cis,cis-muconic semialdehyde + H+ | cytosol | 1.13.11.2 | sjj:SPJ_0097 | -
3-Methylcatechol:oxygen 2,3-oxidoreductase(decyclizing) | 3-Methylcatechol + O2 -> 2-Hydroxy-6-oxo-hept-2,4-dienoate + H+ | cytosol | 1.13.11.2 | sjj:SPJ_0097 | -
2-Hydroxy-5-Methyl-Cis,Cis-Muconate 2-Oxo-5-Methyl-Cis-Muconate Isomerase | 2-Hydroxy-5-methyl-cis,cis-muconate <-> 2-Oxo-5-methyl-cis-muconate | cytosol | 5.3.2.- | spn:SP_1017 | -

Subsystem: Xylene degradation